Menaquinone biosynthesis in Listeria grayi DSM 20601

Class: Quinol/quinone metabolism. Proteins placed by automatic annotation (unreviewed entries).

Sub-pathway: menaquinol from 1,4-dihydroxy-2-naphthoate
Step 1 of 2: 1,4-dihydroxy-2-naphthoate polyprenyltransferase (EC 2.5.1.74). Genes: menA (HMPREF0556_12537, D7V0J0)
  an all-trans-polyprenyl diphosphate + 1,4-dihydroxy-2-naphthoate + H(+) = a 2-demethylmenaquinol + CO2 + diphosphate [RHEA:26478]
Step 2 of 2: demethylmenaquinone methyltransferase (EC 2.1.1.163). Genes: menG (HMPREF0556_11092, D7UXY1)
  a 2-demethylmenaquinol + S-adenosyl-L-methionine = a menaquinol + S-adenosyl-L-homocysteine + H(+) [RHEA:42640]

Not placed at a step:
Member: o-succinylbenzoate--CoA ligase (EC 6.2.1.26). Genes: menE (HMPREF0556_12532, D7V0I5)
  2-succinylbenzoate + ATP + CoA = 2-succinylbenzoyl-CoA + AMP + diphosphate [RHEA:17009]
Member: 2-succinyl-5-enolpyruvyl-6-hydroxy-3-cyclohexene-1-carboxylic-acid synthase (EC 2.2.1.9). Genes: menD (HMPREF0556_12535, D7V0I8)
  isochorismate + 2-oxoglutarate + H(+) = 5-enolpyruvoyl-6-hydroxy-2-succinyl-cyclohex-3-ene-1-carboxylate + CO2 [RHEA:25593]
Member: 2-succinyl-6-hydroxy-2,4-cyclohexadiene-1-carboxylate synthase (EC 4.2.99.20). Genes: menH (HMPREF0556_12534, D7V0I7)
  5-enolpyruvoyl-6-hydroxy-2-succinyl-cyclohex-3-ene-1-carboxylate = (1R,6R)-6-hydroxy-2-succinyl-cyclohexa-2,4-diene-1-carboxylate + pyruvate [RHEA:25597]
Member: 1,4-dihydroxy-2-naphthoyl-CoA synthase (EC 4.1.3.36). Genes: menB (HMPREF0556_12533, D7V0I6)
  2-succinylbenzoyl-CoA + H(+) = 1,4-dihydroxy-2-naphthoyl-CoA + H2O [RHEA:26562]
Other members. Genes: HMPREF0556_10403 (D7UVC8), menC (HMPREF0556_11323, D7UVX9)
